MapMan bin: Cell cycle organisation > mitosis and meiosis > meiotic recombination > DNA strand exchange > RPA presynaptic filament assembly factor complex > component RPA3
Species: Eragrostis curvula
Database: MapMan bin assignment (PLAZA 5.0)
Identifier: 13.3.5.4.4.3
Parent bin: Cell cycle organisation > mitosis and meiosis > meiotic recombination > DNA strand exchange > RPA presynaptic filament assembly factor complex

Genes assigned to this bin (2):
- EJB05_05604
- EJB05_32115
